Organism: Cicer arietinum

Inferred computationally, by protein orthology, from the curated rice pathway; names of forms and residue numbers follow that pathway's proteins.

Steps, following the curated links (steps without a link are placed after those that make their inputs):

1. (mannosyl)8-(N-acetylglucosaminyl)2-diphosphodolichol+dolichyl beta-D-mannosyl phosphate->(mannosyl)9-(N-acetylglucosaminyl)2-diphosphodolichol+dolichyl-phosphate
Inputs: (mannosyl)8-(N-acetylglucosaminyl)2-diphosphodolichol + dolichyl beta-D-mannosyl phosphate
Outputs: (mannosyl)9-(N-acetylglucosaminyl)2-diphosphodolichol + dolichyl-phosphate
Takes place in: cytosol
Catalyst: Mannosyltransferase II
Where:
  Mannosyltransferase II = any of Ca_17965, Ca_03290
Followed by: step 2

2. (mannosyl)9-(N-acetylglucosaminyl)2-diphosphodolichol+dolichyl beta-D-glucosyl phosphate->glucosyl-(mannosyl)9-(N-acetylglucosaminyl)2-diphosphodolichol+dolichyl-phosphate
Inputs: (mannosyl)9-(N-acetylglucosaminyl)2-diphosphodolichol + DbGP
Outputs: glucosyl-(mannosyl)9-(N-acetylglucosaminyl)2-diphosphodolichol + dolichyl-phosphate
Takes place in: cytosol
Catalyst: Homologues of CSLA6 - cellulose synthase-like family A; mannan synthase (LOC_OS02G51060.1)
Where:
  DbGP = dolichyl beta-D-glucosyl phosphate
  Homologues of CSLA6 - cellulose synthase-like family A; mannan synthase (LOC_OS02G51060.1) = any of Ca_18866, Ca_10587, Ca_11727, Ca_01849, Ca_01612
Followed by: step 3

3. glucosyl-(mannosyl)9-(N-acetylglucosaminyl)2-diphosphodolichol+dolichyl beta-D-glucosyl phosphate->(glucosyl)2(mannosyl)9-(N-acetylglucosaminyl)2-diphosphodolichol+dolichyl-phosphate
Inputs: glucosyl-(mannosyl)9-(N-acetylglucosaminyl)2-diphosphodolichol + DbGP
Outputs: (glucosyl)2(mannosyl)9-(N-acetylglucosaminyl)2-diphosphodolichol + dolichyl-phosphate
Takes place in: cytosol
Catalyst: Homologues of CSLA6 - cellulose synthase-like family A; mannan synthase (LOC_OS02G51060.1)

4. mannosyl-(N-acetylglucosaminyl)2-diphosphodolichol+GDP-D-mannose->(mannosyl)2-(N-acetylglucosaminyl)2-diphosphodolichol+GDP
Inputs: mannosyl-(N-acetylglucosaminyl)2-diphosphodolichol + GDP-Man
Outputs: (mannosyl)2-(N-acetylglucosaminyl)2-diphosphodolichol + GDP
Takes place in: cytosol
Catalyst: Mannosyltransferase II, GDP-Man:Man(1)GlcNAc(2)-PP-Dol alpha-1,3-mannosyltransferase activity (EC 2.4.1.132)
Where:
  GDP-Man = GDP-alpha-D-mannose(2-)
Followed by: step 5

5. (mannosyl)2-(N-acetylglucosaminyl)2-diphosphodolichol+GDP-D-mannose->(mannosyl)3-(N-acetylglucosaminyl)2-diphosphodolichol+GDP
Inputs: (mannosyl)2-(N-acetylglucosaminyl)2-diphosphodolichol + GDP-Man
Outputs: (mannosyl)3-(N-acetylglucosaminyl)2-diphosphodolichol + GDP
Takes place in: cytosol
Catalyst: Mannosyltransferase II

6. (mannosyl)6-(N-acetylglucosaminyl)2-diphosphodolichol+dolichyl beta-D-mannosyl phosphate->(mannosyl)7-(N-acetylglucosaminyl)2-diphosphodolichol+dolichyl-phosphate
Inputs: (mannosyl)6-(N-acetylglucosaminyl)2-diphosphodolichol + dolichyl beta-D-mannosyl phosphate
Outputs: (mannosyl)7-(N-acetylglucosaminyl)2-diphosphodolichol + dolichyl-phosphate
Takes place in: cytosol
Catalyst: Mannosyltransferase II

7. UDP-N-acetylglucosamine--dolichyl-phosphate N-acetylglucosaminephosphotransferase
Inputs: dolichyl-phosphate + UDP-GlcNAc
Outputs: N-acetylglucosaminyl-diphosphodolichol + UMP
Takes place in: cytosol
Catalyst: Ca_21918, UDP-N-acetylglucosamine-dolichyl-phosphate N-acetylglucosaminephosphotransferase activity (EC 2.7.8.15)
Where:
  UDP-GlcNAc = UDP-N-acetyl-alpha-D-glucosamine(2-)
  UMP = uridine 5'-monophosphate(2-)

Genes (8): Ca_01612, Ca_01849, Ca_03290, Ca_10587, Ca_11727, Ca_17965, Ca_18866, Ca_21918

Pathway: Dolichyl-diphosphooligosaccharide biosynthesis
Plant Reactome R-CAR-1119573; GO: oligosaccharide biosynthetic process (GO:0009312)

Part of: Carbohydrate metabolism